Organism: Lentilactobacillus kefiri. Proteins placed by automatic annotation (unreviewed entries).

Member: maltose epimerase (EC 5.1.3.21). Genes: galM3 (LKE01_02050, A0A511DRC4)
  alpha-maltose = beta-maltose [RHEA:21228]

Pathway: hexose metabolism (carbohydrate metabolism) in Lentilactobacillus kefiri.
